Lysine biosynthesis - Rhizobium binxianense
KEGG pathway rbin00300
Organism: Rhizobium binxianense (Prokaryotes > Bacteria > Alphaproteobacteria > Rhizobium)
Derived from the reference map by orthology, which does not show that the pathway is active here.
Class: Metabolism > Amino acid metabolism

Lysine biosynthesis, succinyl-DAP pathway, aspartate => lysine (module M00016, complete in this genome)
(1) L-Aspartate => 4-Phospho-L-aspartate. ATP + L-Aspartate <=> ADP + 4-Phospho-L-aspartate (R00480, EC 2.7.2.4). Catalysed by aspartate kinase: PO860_18315.
(2) 4-Phospho-L-aspartate => L-Aspartate 4-semialdehyde. L-Aspartate 4-semialdehyde + Orthophosphate + NADP+ <=> 4-Phospho-L-aspartate + NADPH + H+ (R02291, EC 1.2.1.11). Catalysed by aspartate-semialdehyde dehydrogenase: PO860_20135.
(3) L-Aspartate 4-semialdehyde => (2S,4S)-4-Hydroxy-2,3,4,5-tetrahydrodipicolinate. L-Aspartate 4-semialdehyde + Pyruvate <=> (2S,4S)-4-Hydroxy-2,3,4,5-tetrahydrodipicolinate + H2O (R10147, EC 4.3.3.7). Catalysed by 4-hydroxy-tetrahydrodipicolinate synthase: dapA (PO860_05150), PO860_12765, PO860_18955.
(4) (2S,4S)-4-Hydroxy-2,3,4,5-tetrahydrodipicolinate => 2,3,4,5-Tetrahydrodipicolinate. 2,3,4,5-Tetrahydrodipicolinate + NAD+ + H2O <=> (2S,4S)-4-Hydroxy-2,3,4,5-tetrahydrodipicolinate + NADH + H+ (R04198, EC 1.17.1.8). Catalysed by 4-hydroxy-tetrahydrodipicolinate reductase: dapB (PO860_11735), dapB (PO860_21190). Alternatively: 2,3,4,5-Tetrahydrodipicolinate + NADP+ + H2O <=> (2S,4S)-4-Hydroxy-2,3,4,5-tetrahydrodipicolinate + NADPH + H+ (R04199, EC 1.17.1.8). Catalysed by 4-hydroxy-tetrahydrodipicolinate reductase: dapB.
(5) 2,3,4,5-Tetrahydrodipicolinate => N-Succinyl-2-L-amino-6-oxoheptanedioate. Succinyl-CoA + 2,3,4,5-Tetrahydrodipicolinate + H2O <=> CoA + N-Succinyl-2-L-amino-6-oxoheptanedioate (R04365, EC 2.3.1.117). Catalysed by 2,3,4,5-tetrahydropyridine-2,6-dicarboxylate N-succinyltransferase: dapD (PO860_00325).
(6) N-Succinyl-2-L-amino-6-oxoheptanedioate <=> N-Succinyl-LL-2,6-diaminoheptanedioate. N-Succinyl-LL-2,6-diaminoheptanedioate + 2-Oxoglutarate <=> N-Succinyl-2-L-amino-6-oxoheptanedioate + L-Glutamate (R04475, EC 2.6.1.17). Catalysed by acetylornithine/N-succinyldiaminopimelate aminotransferase: PO860_00875.
(7) N-Succinyl-LL-2,6-diaminoheptanedioate => LL-2,6-Diaminoheptanedioate. N-Succinyl-LL-2,6-diaminoheptanedioate + H2O <=> Succinate + LL-2,6-Diaminoheptanedioate (R02734, EC 3.5.1.18). Catalysed by succinyl-diaminopimelate desuccinylase: dapE (PO860_00320).
(8) LL-2,6-Diaminoheptanedioate <=> meso-2,6-Diaminoheptanedioate (R02735, EC 5.1.1.7). Catalysed by diaminopimelate epimerase: dapF (PO860_19355).
(9) meso-2,6-Diaminoheptanedioate => L-Lysine. meso-2,6-Diaminoheptanedioate <=> L-Lysine + CO2 (R00451, EC 4.1.1.20). Catalysed by diaminopimelate decarboxylase: lysA (PO860_18520).

Further reactions
  meso-2,6-Diaminoheptanedioate => UDP-N-acetylmuramoyl-L-alanyl-gamma-D-glutamyl-meso-2,6-diaminopimelate. ATP + UDP-N-acetylmuramoyl-L-alanyl-D-glutamate + meso-2,6-Diaminoheptanedioate <=> ADP + Orthophosphate + UDP-N-acetylmuramoyl-L-alanyl-gamma-D-glutamyl-meso-2,6-diaminopimelate (R02788, EC 6.3.2.13). Catalysed by UDP-N-acetylmuramoyl-L-alanyl-D-glutamate--2,6-diaminopimelate ligase: PO860_13465.
  UDP-N-acetylmuramoyl-L-alanyl-gamma-D-glutamyl-meso-2,6-diaminopimelate => UDP-N-acetylmuramoyl-L-alanyl-D-glutamyl-6-carboxy-L-lysyl-D-alanyl-D-alanine. ATP + UDP-N-acetylmuramoyl-L-alanyl-gamma-D-glutamyl-meso-2,6-diaminopimelate + D-Alanyl-D-alanine <=> ADP + Orthophosphate + UDP-N-acetylmuramoyl-L-alanyl-D-glutamyl-6-carboxy-L-lysyl-D-alanyl-D-alanine (R04617, EC 6.3.2.10). Catalysed by UDP-N-acetylmuramoyl-tripeptide--D-alanyl-D-alanine ligase: PO860_13460.
  L-Homoserine <=> L-Aspartate 4-semialdehyde. L-Homoserine + NAD+ <=> L-Aspartate 4-semialdehyde + NADH + H+ (R01773, EC 1.1.1.3). Catalysed by homoserine dehydrogenase: PO860_07755.
  L-Homoserine <=> L-Aspartate 4-semialdehyde. L-Homoserine + NADP+ <=> L-Aspartate 4-semialdehyde + NADPH + H+ (R01775, EC 1.1.1.3). Catalysed by homoserine dehydrogenase: PO860_07755.

Modules complete in this genome
  Lysine biosynthesis, succinyl-DAP pathway, aspartate => lysine (M00016)
